Chromatin organisation > nucleosome remodeling > ISWI chromatin remodeling complexes > ISWI-CRA complex > component ARID5
Pisum sativum, MapMan bin assignment (PLAZA 5.0)

Identifier: 12.4.2.3.2
Parent bin: Chromatin organisation > nucleosome remodeling > ISWI chromatin remodeling complexes > ISWI-CRA complex

Genes assigned to this bin (2):
- Psat4g165840
- Psat1g137920
